One subsystem of EMBL GEMs Wenyingzhuangia fucanilytica CZ1127, a genome-scale metabolic model of Wenyingzhuangia fucanilytica CZ1127: 3 reactions and 1 gene.
The model file names no subsystems; reactions are grouped by the subsystem or pathway that their identifiers have in BiGG, VMH, KEGG or MetaCyc, so a group may be only a fragment of its pathway.

1. Galactose 1 phosphate uridylyltransferase, EC 2.7.7.64
   Alpha-D-Galactose 1-phosphate + H+ + UTP ⇌ Diphosphate + UDPgalactose  (cytosol)

2. Beta-glucuronidase (tryptophanyl)
   H2O + Tryptophanyl-beta-D-glucuronide → D-Glucuronate + H+ + L-Tryptophan  (cytosol)
   Genes: WP_068824405.1

3. Glucuronosyltransferase (tryptophanyl)
   L-Tryptophan + UDP-D-glucuronate ⇌ UDP + Tryptophanyl-beta-D-glucuronide  (cytosol)

Subsystem: Galactose metabolism